Oxidative phosphorylation in Hephaestia caeni

Class: Energy metabolism. Proteins placed by automatic annotation (unreviewed entries).

Member: cytochrome-c oxidase (EC 7.1.1.9). Genes: DFR49_2092 (A0A397PDZ2)
  4 Fe(II)-[cytochrome c] + O2 + 8 H(+)(in) = 4 Fe(III)-[cytochrome c] + 2 H2O + 4 H(+)(out) [RHEA:11436]
